Organism: Spirodela polyrhiza
Source: MapMan bin assignment (MapMan store resource 545)

Genes assigned to this bin (1):
- spipo26g0021500

MapMan bin: RNA biosynthesis > transcriptional regulation > transcriptional repression > transcriptional co-repressor (ECAP)
Identifier: 15.5.51.2
Parent bin: RNA biosynthesis > transcriptional regulation > transcriptional repression
